Solute transport > carrier-mediated transport > BART superfamily > AEC family > auxin efflux transporter (PIN)
Daucus carota, MapMan bin assignment (PLAZA 5.0)

Identifier: 24.2.5.2.1
Parent bin: Solute transport > carrier-mediated transport > BART superfamily > AEC family

Genes assigned to this bin (17):
- DCAR_007294
- DCAR_011161
- DCAR_013647
- DCAR_014502
- DCAR_014679
- DCAR_016884
- DCAR_017997
- DCAR_023448
- DCAR_023449
- DCAR_023450
- DCAR_023603
- DCAR_026777
- DCAR_028391
- DCAR_029411
- DCAR_029412
- DCAR_029415
- DCAR_029416
